Organism: Paracholeplasma brassicae O502, genome GCF_000967915.1 (Mycoplasmota); 1 of 8 orthologous groups of one pathway present.

- BirA2, Biotin-protein ligase (COG0340; EC 6.3.4.15): BN853_RS01895 (WP_030004251.1, 173 aa)
Not found in this genome: UbiE (COG2226), CypX (COG2124), BioW (COG1424), BioF (COG0156), BioA (COG0161), BioD (COG0132), BioB (COG0502)

Pathway or system: Biotin biosynthesis.
